Organism: Homo sapiens

Components:
KMT2D (Histone-lysine N-methyltransferase 2D, UniProt O14686)
SETD1A (Histone-lysine N-methyltransferase SETD1A, UniProt O15047)
KDM6A (Lysine-specific demethylase 6A, UniProt O15550)
HCFC1 (Host cell factor 1, UniProt P51610)
ATN1 (Atrophin-1, UniProt P54259)
WDR5 (WD repeat-containing protein 5, UniProt P61964)
KMT2A (Histone-lysine N-methyltransferase 2A, UniProt Q03164)
NCOA6 (Nuclear receptor coactivator 6, UniProt Q14686)
RBBP5 (Retinoblastoma-binding protein 5, UniProt Q15291)
ZNF318 (Zinc finger protein 318, UniProt Q5VUA4)
KMT2C (Histone-lysine N-methyltransferase 2C, UniProt Q8NEZ4)
BOD1L1 (Biorientation of chromosomes in cell division protein 1-like 1, UniProt Q8NFC6)
BOD1 (Biorientation of chromosomes in cell division protein 1, UniProt Q96IK1)
DPY30 (Protein dpy-30 homolog, UniProt Q9C005)
CXXC1 (CXXC-type zinc finger protein 1, UniProt Q9P0U4)
ASH2L (Set1/Ash2 histone methyltransferase complex subunit ASH2, UniProt Q9UBL3)
KMT2B (Histone-lysine N-methyltransferase 2B, UniProt Q9UMN6)
SETD1B (Histone-lysine N-methyltransferase SETD1B, UniProt Q9UPS6)
HCFC2 (Host cell factor 2, UniProt Q9Y5Z7)

hu.MAP: huMAP3_10650.1
Evidence: machine learning method evidence used in automatic assertion (ECO:0008004)

Complex: Predicted complex ASH2L-ATN1-BOD1-BOD1L1 and others
Complex Portal accession: CPX-19425